Bathycoccus prasinos C218
=========================

Carbohydrate-active enzymes of this genome, by CAZy family (locus or protein name [GenBank protein]).
Taxonomy ID: 41875
Lineage: cellular organisms; Eukaryota; Viridiplantae; Chlorophyta; Mamiellophyceae; Mamiellales; Bathycoccaceae; Bathycoccus
Glycoside Hydrolases (GH) in 49 proteins; GlycosylTransferases (GT) in 166 proteins; Auxiliary Activitys (AA) in 3 proteins; Carbohydrate-Binding Modules (CBM) in 20 proteins

GH2
  BATHY1_LOCUS1697 [CAL6311561.1]
GH5
  BATHY1_LOCUS3152 [CAL6347671.1]
  BATHY1_LOCUS7019 [CAL6442274.1]
  BATHY1_LOCUS2887 [CAL6340900.1]
GH13
  BATHY1_LOCUS6761 [CAL6435612.1]
  BATHY1_LOCUS4128 [CAL6371279.1]
GH14
  BATHY1_LOCUS7404 [CAL6448045.1]
  BATHY1_LOCUS7593 [CAL6448529.1]
  BATHY1_LOCUS3794 [CAL6363426.1]
GH18
  BATHY1_LOCUS2257 [CAL6325176.1]
GH20
  BATHY1_LOCUS1722 (fragment) [CAL6312136.1]
GH28
  BATHY1_LOCUS3458 [CAL6354750.1]
GH31
  BATHY1_LOCUS3640 [CAL6359077.1]
  BATHY1_LOCUS3763 [CAL6362085.1]
  BATHY1_LOCUS6196 [CAL6421947.1]
GH33
  BATHY1_LOCUS2528 (fragment) [CAL6331830.1]
  BATHY1_LOCUS2490 (fragment) [CAL6330615.1]
  BATHY1_LOCUS7219 [CAL6446011.1]
GH36
  BATHY1_LOCUS5457 (fragment) [CAL6403804.1]
GH37
  BATHY1_LOCUS4781 [CAL6387005.1]
GH47
  BATHY1_LOCUS4553 [CAL6381649.1]
  BATHY1_LOCUS3009 [CAL6344085.1]
  BATHY1_LOCUS1166 (fragment) [CAL6298855.1]
GH77
  BATHY1_LOCUS1240 [CAL6300278.1]
  BATHY1_LOCUS1693 [CAL6311457.1]
GHnc
  BATHY1_LOCUS4958 [CAL6391464.1]
  BATHY1_LOCUS2150 [CAL6322760.1]
  BATHY1_LOCUS3039 (fragment) [CAL6344838.1]
  BATHY1_LOCUS2167 [CAL6323180.1]
  BATHY1_LOCUS5833 [CAL6413258.1]
  BATHY1_LOCUS3466 [CAL6354948.1]
  BATHY1_LOCUS4330 [CAL6376435.1]
  BATHY1_LOCUS3034 (fragment) [CAL6344706.1]
  BATHY1_LOCUS5940 [CAL6415786.1]
  BATHY1_LOCUS4844 [CAL6388825.1]
  BATHY1_LOCUS3038 (fragment) [CAL6344812.1]
  BATHY1_LOCUS286 [CAL6276036.1]
  BATHY1_LOCUS2152 [CAL6322814.1]
  BATHY1_LOCUS1861 [CAL6315652.1]
  BATHY1_LOCUS7137 [CAL6444742.1]
  BATHY1_LOCUS1475 [CAL6306288.1]
  BATHY1_LOCUS3043 (fragment) [CAL6344940.1]
  BATHY1_LOCUS3335 [CAL6351839.1]
  BATHY1_LOCUS719 [CAL6287367.1]
GT1
  BATHY1_LOCUS3991 (fragment) [CAL6367931.1]
  BATHY1_LOCUS470 [CAL6281311.1]
GT2
  BATHY1_LOCUS2781 [CAL6337946.1]
  BATHY1_LOCUS786 [CAL6288764.1]
  BATHY1_LOCUS3620 [CAL6358588.1]
  BATHY1_LOCUS422 [CAL6280169.1]
  BATHY1_LOCUS3349 [CAL6352126.1]
  BATHY1_LOCUS3659 [CAL6359551.1]
  BATHY1_LOCUS1057 (fragment) [CAL6296093.1]
  BATHY1_LOCUS5865 [CAL6413990.1]
GT4
  BATHY1_LOCUS6381 [CAL6426717.1]
  BATHY1_LOCUS3976 [CAL6367592.1]
  BATHY1_LOCUS1746 (fragment) [CAL6312730.1]
  BATHY1_LOCUS1356 [CAL6303143.1]
  BATHY1_LOCUS383 [CAL6278414.1]
  BATHY1_LOCUS5154 [CAL6396199.1]
  BATHY1_LOCUS6091 [CAL6419442.1]
GT5
  BATHY1_LOCUS5531 [CAL6405584.1]
  BATHY1_LOCUS2581 [CAL6333228.1]
  BATHY1_LOCUS7433 [CAL6448159.1]
  BATHY1_LOCUS827 [CAL6290456.1]
GT8
  BATHY1_LOCUS5191 [CAL6397055.1]
GT20
  BATHY1_LOCUS3300 [CAL6351092.1]
  BATHY1_LOCUS6528 [CAL6430202.1]
GT21
  BATHY1_LOCUS1408 (fragment) [CAL6304412.1]
GT22
  BATHY1_LOCUS4424 (fragment) [CAL6378600.1]
  BATHY1_LOCUS1186 [CAL6299217.1]
  BATHY1_LOCUS2425 (fragment) [CAL6329087.1]
GT23
  BATHY1_LOCUS1560 [CAL6308336.1]
GT24
  BATHY1_LOCUS3204 [CAL6348872.1]
GT28
  BATHY1_LOCUS1639 (fragment) [CAL6310197.1]
  BATHY1_LOCUS1640 (fragment) [CAL6310222.1]
GT29
  BATHY1_LOCUS504 [CAL6282141.1]
  BATHY1_LOCUS4768 [CAL6386688.1]
  BATHY1_LOCUS4131 [CAL6371303.1]
  BATHY1_LOCUS3820 [CAL6364051.1]
  BATHY1_LOCUS6121 [CAL6420181.1]
  BATHY1_LOCUS3233 [CAL6349540.1]
  BATHY1_LOCUS2181 (fragment) [CAL6323506.1]
GT32
  BATHY1_LOCUS413 [CAL6279994.1]
  BATHY1_LOCUS337 [CAL6277304.1]
GT33
  BATHY1_LOCUS2247 (fragment) [CAL6324931.1]
GT34
  BATHY1_LOCUS3873 [CAL6365199.1]
  BATHY1_LOCUS186 [CAL6273547.1]
GT35
  BATHY1_LOCUS1414 (fragment) [CAL6304571.1]
  BATHY1_LOCUS2958 [CAL6342714.1]
GT37
  BATHY1_LOCUS34 [CAL6269844.1]
GT47
  BATHY1_LOCUS1281 [CAL6301292.1]
  BATHY1_LOCUS3681 (fragment) [CAL6360123.1]
  BATHY1_LOCUS3161 (fragment) [CAL6347895.1]
  BATHY1_LOCUS4970 (fragment) [CAL6391753.1]
GT48+GT48
  BATHY1_LOCUS4188 (fragment) [CAL6372637.1]
GT49
  BATHY1_LOCUS371 [CAL6278132.1]
GT50
  BATHY1_LOCUS6915 [CAL6439959.1]
GT64
  BATHY1_LOCUS2611 (fragment) [CAL6333945.1]
GT66
  BATHY1_LOCUS4632 (fragment) [CAL6383448.1]
GT71
  BATHY1_LOCUS3354 (fragment) [CAL6352203.1]
GT76
  BATHY1_LOCUS7277 [CAL6446774.1]
GT77
  BATHY1_LOCUS33 [CAL6269824.1]
  BATHY1_LOCUS6370 [CAL6426517.1]
  BATHY1_LOCUS4754 [CAL6386334.1]
  BATHY1_LOCUS6187 [CAL6421734.1]
  BATHY1_LOCUS3635 (fragment) [CAL6358949.1]
  BATHY1_LOCUS1859 [CAL6315603.1]
GT77+GT77
  BATHY1_LOCUS5427 [CAL6403106.1]
GT95
  BATHY1_LOCUS4262 [CAL6374389.1]
  BATHY1_LOCUS1483 [CAL6306486.1]
  BATHY1_LOCUS6616 [CAL6432309.1]
  BATHY1_LOCUS6652 [CAL6433140.1]
  BATHY1_LOCUS5889 [CAL6414573.1]
GT96
  BATHY1_LOCUS3488 [CAL6355459.1]
  BATHY1_LOCUS6189 [CAL6421781.1]
GT116
  BATHY1_LOCUS5507 (fragment) [CAL6405034.1]
GTnc
  BATHY1_LOCUS4059 [CAL6369559.1]
  BATHY1_LOCUS2205 [CAL6323992.1]
  BATHY1_LOCUS3032 [CAL6344658.1]
  BATHY1_LOCUS7012 [CAL6442096.1]
  BATHY1_LOCUS2524 [CAL6331733.1]
  BATHY1_LOCUS4636 [CAL6383542.1]
  BATHY1_LOCUS6376 [CAL6426640.1]
  BATHY1_LOCUS654 [CAL6285789.1]
  BATHY1_LOCUS5979 [CAL6416721.1]
  BATHY1_LOCUS7343 [CAL6447784.1]
  BATHY1_LOCUS4272 [CAL6374603.1]
  BATHY1_LOCUS7532 [CAL6448427.1]
  BATHY1_LOCUS5750 [CAL6410894.1]
  BATHY1_LOCUS2986 (fragment) [CAL6343541.1]
  BATHY1_LOCUS4501 [CAL6380455.1]
  BATHY1_LOCUS3010 (fragment) [CAL6344107.1]
  BATHY1_LOCUS1103 [CAL6297130.1]
  BATHY1_LOCUS255 (fragment) [CAL6275231.1]
  BATHY1_LOCUS6096 (fragment) [CAL6419561.1]
  BATHY1_LOCUS2661 [CAL6335060.1]
  BATHY1_LOCUS3134 [CAL6347251.1]
  BATHY1_LOCUS1087 [CAL6296758.1]
  BATHY1_LOCUS272 [CAL6275695.1]
  BATHY1_LOCUS5856 [CAL6413779.1]
  BATHY1_LOCUS6043 [CAL6418276.1]
  BATHY1_LOCUS7074 (fragment) [CAL6443439.1]
  BATHY1_LOCUS4101 [CAL6370560.1]
  BATHY1_LOCUS2539 [CAL6332098.1]
  BATHY1_LOCUS2026 [CAL6319419.1]
  BATHY1_LOCUS2385 [CAL6328154.1]
  BATHY1_LOCUS690 [CAL6286692.1]
  BATHY1_LOCUS3599 [CAL6358121.1]
  BATHY1_LOCUS847 [CAL6290928.1]
  BATHY1_LOCUS4909 [CAL6390292.1]
  BATHY1_LOCUS5161 [CAL6396368.1]
  BATHY1_LOCUS7244 [CAL6446387.1]
  BATHY1_LOCUS7480 [CAL6448311.1]
  BATHY1_LOCUS7106 [CAL6444099.1]
  BATHY1_LOCUS4803 [CAL6387508.1]
  BATHY1_LOCUS208 [CAL6274082.1]
  BATHY1_LOCUS3065 (fragment) [CAL6345624.1]
  BATHY1_LOCUS2841 [CAL6339796.1]
  BATHY1_LOCUS7531 [CAL6448425.1]
  BATHY1_LOCUS428 [CAL6280315.1]
  BATHY1_LOCUS3882 [CAL6365384.1]
  BATHY1_LOCUS3025 [CAL6344485.1]
  BATHY1_LOCUS5759 [CAL6411479.1]
  BATHY1_LOCUS4295 [CAL6375584.1]
  BATHY1_LOCUS3922 [CAL6366334.1]
  BATHY1_LOCUS321 [CAL6276906.1]
  BATHY1_LOCUS6207 [CAL6422189.1]
  BATHY1_LOCUS2329 [CAL6326795.1]
  BATHY1_LOCUS4069 [CAL6369788.1]
  BATHY1_LOCUS6116 [CAL6420065.1]
  BATHY1_LOCUS3268 [CAL6350331.1]
  BATHY1_LOCUS6256 [CAL6423857.1]
  BATHY1_LOCUS1643 [CAL6310274.1]
  BATHY1_LOCUS4174 [CAL6372327.1]
  BATHY1_LOCUS7004 [CAL6441930.1]
  BATHY1_LOCUS1548 [CAL6308048.1]
  BATHY1_LOCUS7647 [CAL6448612.1]
  BATHY1_LOCUS834 (fragment) [CAL6290621.1]
  BATHY1_LOCUS901 [CAL6292238.1]
  BATHY1_LOCUS2712 [CAL6336295.1]
  BATHY1_LOCUS2444 [CAL6329541.1]
  BATHY1_LOCUS4479 [CAL6379921.1]
  BATHY1_LOCUS622 [CAL6285009.1]
  BATHY1_LOCUS357 [CAL6277793.1]
  BATHY1_LOCUS2093 [CAL6321409.1]
  BATHY1_LOCUS3305 [CAL6351188.1]
  BATHY1_LOCUS2628 [CAL6334326.1]
  BATHY1_LOCUS3590 [CAL6357927.1]
  BATHY1_LOCUS7312 [CAL6447623.1]
  BATHY1_LOCUS4631 [CAL6383423.1]
  BATHY1_LOCUS7190 (fragment) [CAL6445613.1]
  BATHY1_LOCUS2303 [CAL6326183.1]
  BATHY1_LOCUS1406 [CAL6304365.1]
  BATHY1_LOCUS1593 [CAL6309116.1]
  BATHY1_LOCUS4046 [CAL6369242.1]
  BATHY1_LOCUS2797 [CAL6338338.1]
  BATHY1_LOCUS6903 [CAL6439687.1]
  BATHY1_LOCUS2634 [CAL6334473.1]
  BATHY1_LOCUS6774 [CAL6435846.1]
GTnc+GT2
  BATHY1_LOCUS102 [CAL6271459.1]
  BATHY1_LOCUS967 [CAL6293902.1]
GTnc+GT41
  BATHY1_LOCUS3241 [CAL6349719.1]
GTnc+GTnc
  BATHY1_LOCUS268 [CAL6275589.1]
AA2
  BATHY1_LOCUS7356 [CAL6447842.1]
AAnc
  BATHY1_LOCUS4864 [CAL6389295.1]
  BATHY1_LOCUS3911 [CAL6366068.1]
CBM1+CBM1+CBM1+CBM1
  BATHY1_LOCUS3378 [CAL6352746.1]
CBM20
  BATHY1_LOCUS2437 [CAL6329378.1]
  BATHY1_LOCUS421 [CAL6280148.1]
  BATHY1_LOCUS5416 [CAL6402858.1]
CBM41+CBM48+GH13
  BATHY1_LOCUS6950 [CAL6440746.1]
CBM45
  BATHY1_LOCUS4923 [CAL6390632.1]
CBM45+CBM45
  BATHY1_LOCUS2679 [CAL6335499.1]
CBM48
  BATHY1_LOCUS6409 [CAL6427275.1]
  BATHY1_LOCUS6858 [CAL6438780.1]
  BATHY1_LOCUS604 [CAL6284578.1]
CBM48+GH13
  BATHY1_LOCUS2139 [CAL6322496.1]
  BATHY1_LOCUS902 [CAL6292247.1]
  BATHY1_LOCUS7113 [CAL6444246.1]
  BATHY1_LOCUS5963 [CAL6416349.1]
CBM50+CBM20
  BATHY1_LOCUS6907 [CAL6439767.1]
CBM53+CBM53+CBM53+GT5
  BATHY1_LOCUS2583 [CAL6333276.1]
CBM53+CBM53+GT5
  BATHY1_LOCUS2208 [CAL6324067.1]
  BATHY1_LOCUS5548 [CAL6406001.1]